Pathway: ABC transporters - Clavibacter nebraskensis
KEGG pathway cmc02010
Organism: Clavibacter nebraskensis (Prokaryotes > Bacteria > Actinomycetota > Clavibacter)
Genes are placed on KEGG's reference pathway by orthology. The organism may not use every step.
Class: Environmental Information Processing > Membrane transport

## Interactions and regulation (reference wiring, genes placed by orthology)
Orthophosphate is linked to the complex of pstB + pstA + pstC + pstS (relation type not given).
Lipo-oligosaccharide is linked to CMN_00900 [nodI] (relation type not given).
Hemine is linked to the complex of CMN_02695 [hrtA] + CMN_02696 [hrtB] (relation type not given).
Fe3+ is linked to the complex of CMN_01285 [afuC] + CMN_01284 [afuB] + CMN_01286 [afuA] (relation type not given).
Molybdate is linked to the complex of modC + modB + modA (relation type not given).
L-Cystine is linked to the complex of CMN_02582 [tcyC] + CMN_02583 [tcyB] + CMN_02584 [tcyA] (relation type not given).
L-Glutamate is linked to the complex of gluA + gluD + gluC + gluB (relation type not given).
Maltose/Maltodextrin is linked to CMN_02437 [msmX] (relation type not given).
Betaine/Choline/L-Proline is linked to the complex of proV/CMN_01680 [opuA] + proX/CMN_01682 [opuC] (relation type not given).
Galactose oligosaccharide/Cyclomaltodextrin/Maltodextrin is linked to CMN_02437 [msmX] (relation type not given).
L-Valine/L-Leucine/L-Isoleucine is linked to the complex of livF + livG + livM + livH + livK (relation type not given).
Melibiose/Raffinose/Isomaltotriose is linked to the complex of CMN_02437 [msmX] + CMN_00260 [msmF] (relation type not given).
Mannitol/D-Sorbitol is linked to CMN_02437 [msmX] (relation type not given).
D-Methionine is linked to the complex of CMN_02257 [metN] + CMN_02256 [metI] + CMN_02258 [metQ] (relation type not given).
Sucrose/Maltose/alpha,alpha-Trehalose is linked to the complex of CMN_00826 [aglE] + CMN_02437 [msmX] + CMN_00827 [aglF] (relation type not given).
Glutathione is linked to the complex of CMN_02151 [gsiD] + CMN_02152 [gsiC] + CMN_02148 [gsiB] (relation type not given).
Cellobiose is linked to the complex of CMN_02437 [msmX] + CMN_00327 [cebG] + CMN_00326 [cebF] + CMN_00325 [cebE] (relation type not given).
alpha-1,5-L-Arabinobiose/alpha-1,5-L-Arabinotriose/alpha-1,5-L-Arabinotetraose is linked to CMN_02437 [msmX] (relation type not given).
Chitobiose is linked to CMN_02437 [msmX] (relation type not given).
Coelichelin/Fe-enterobactin is linked to the complex of CMN_02900 [fagD] + CMN_02899 [fepD] + CMN_02897 [fepC] + CMN_02898 [fepG] (relation type not given).
Fe(III)hydroxamate is linked to the complex of fhuD + fhuB + fhuC (relation type not given).
D-Glucose/D-Mannose is linked to CMN_02437 [msmX] (relation type not given).
Adenosine/Inosine/Uridine is linked to the complex of CMN_00941 [nupC] + CMN_00939 [nupA] + CMN_00940 [nupB] (relation type not given).
Biotin is linked to the complex of CMN_01607 [bioN] + CMN_01606 [bioM] + CMN_01605 [bioY] (relation type not given).
D-Fructose is linked to the complex of CMN_02807 [frcA] + CMN_02806 [frcC] + CMN_02805 [frcB] (relation type not given).
Biotin is linked to the complex of CMN_01412 [ecfT] + CMN_01605 [bioY] (relation type not given).
sn-Glycerol 3-phosphate is linked to the complex of CMN_02213 [ugpE] + CMN_02214 [ugpA] + CMN_02212 [ugpB] (relation type not given).

## Genes
livG (CMN_02520): branched-chain amino acid transport system ATP-binding protein [K01995]
livF (CMN_02521): branched-chain amino acid transport system ATP-binding protein [K01996]
livH (CMN_02518): branched-chain amino acid transport system permease protein [K01997]
livM (CMN_02519): branched-chain amino acid transport system permease protein [K01998]
livK (CMN_02522): branched-chain amino acid transport system substrate-binding protein [K01999]
CMN_01285: putative iron ABC transporter, ATPase component [K02010; EC 7.2.2.7]
CMN_01284: iron(III) transport system permease protein [K02011]
CMN_01286: iron(III) transport system substrate-binding protein [K02012]
modC (CMN_02300): molybdate ABC transporter, ATP-binding protein [K02017; EC 7.3.2.5]
modB (CMN_02301): molybdate transport system permease protein [K02018]
modA (CMN_02302): molybdate transport system substrate-binding protein [K02020]
pstB (CMN_02461): phosphate ABC transporter, ATP-binding protein [K02036; EC 7.3.2.1]
pstC (CMN_02459): phosphate transport system permease protein [K02037]
pstA (CMN_02460): phosphate transport system permease protein [K02038]
pstS (CMN_02458): phosphate transport system substrate-binding protein [K02040]
CMN_02257: D-methionine transport system ATP-binding protein [K02071]
CMN_02256: D-methionine transport system permease protein [K02072]
CMN_02258: D-methionine transport system substrate-binding protein [K02073]
CMN_02584: L-cystine transport system substrate-binding protein [K02424]
CMN_01605: biotin transport system substrate-specific component [K03523]
CMN_02212: sn-glycerol 3-phosphate transport system substrate-binding protein [K05813]
CMN_02214: sn-glycerol 3-phosphate transport system permease protein [K05814]
CMN_02213: sn-glycerol 3-phosphate transport system permease protein [K05815]
proX (CMN_01508): osmoprotectant transport system substrate-binding protein [K05845]
CMN_01682: osmoprotectant transport system substrate-binding protein [K05845]
proV (CMN_01505): putative proline\/glycine betaine ABC transporter,ATP-binding protein [K05847; EC 7.6.2.9]
CMN_01680: glycine betaine\/proline ABC transporter,ATP-binding protein [K05847; EC 7.6.2.9]
CMN_00900: lipooligosaccharide transport system ATP-binding protein [K09695]
ftsX (CMN_01282): cell division transport system permease protein [K09811]
ftsE (CMN_01281): cell division transport system ATP-binding protein [K09812]
CMN_02696: hemin transport system permease protein [K09813]
CMN_02695: hemin transport system ATP-binding protein [K09814; EC 7.6.2.-]
gluB (CMN_01968): glutamate transport system substrate-binding protein [K10005]
gluC (CMN_01967): glutamate transport system permease protein [K10006]
gluD (CMN_01966): glutamate transport system permease protein [K10007]
gluA (CMN_01969): putative glutamate ABC transporter, ATP-binding protein [K10008; EC 7.4.2.1]
CMN_02583: L-cystine transport system permease protein [K10009]
CMN_02582: putative polar amino acid ABC transporter,ATP-binding protein [K10010; EC 7.4.2.1]
CMN_02437: multiple sugar transport system ATP-binding protein [K10112; EC 7.5.2.-]
CMN_00260: putative sugar ABC transporter, permease component [K10118]
CMN_00826: alpha-glucoside transport system substrate-binding protein [K10232]
CMN_00827: alpha-glucoside transport system permease protein [K10233]
CMN_00325: cellobiose transport system substrate-binding protein [K10240]
CMN_00326: cellobiose transport system permease protein [K10241]
CMN_00327: cellobiose transport system permease protein [K10242]
CMN_02805: fructose transport system substrate-binding protein [K10552]
CMN_02806: fructose transport system permease protein [K10553]
CMN_02807: fructose transport system ATP-binding protein [K10554]
fhuC (CMN_00080): putative Fe3+-siderophore ABC transporter, ATPase component [K10829; EC 7.2.2.16]
CMN_02148: peptide ABC transporter, substrate-binding protein [K13889]
CMN_02152: glutathione transport system permease protein [K13890]
CMN_02151: glutathione transport system permease protein [K13891]
CMN_00295: ATP-binding cassette, subfamily B, bacterial IrtA/YbtP [K14698; EC 7.-.-.-]
CMN_00294: ATP-binding cassette, subfamily B, bacterial IrtB/YbtQ [K14699; EC 7.-.-.-]
cydC (CMN_01520): ATP-binding cassette, subfamily C, bacterial CydC [K16012]
CMN_01519: ATP-binding cassette, subfamily C, bacterial CydD [K16013]
CMN_01607: biotin transport system permease protein [K16783]
CMN_01606: biotin transport system ATP-binding protein [K16784; EC 7.6.2.-]
CMN_01412: energy-coupling factor transport system permease protein [K16785]
CMN_02899: iron-siderophore transport system permease protein [K23186]
CMN_02898: iron-siderophore transport system permease protein [K23187]
CMN_02897: iron-siderophore ABC transporter, ATP-binding protein [K23188; EC 7.2.2.17, 7.2.2.-]
fhuD (CMN_00081): ferric hydroxamate transport system substrate-binding protein [K23227]
fhuB (CMN_00082): ferric hydroxamate transport system permease protein [K23228]
CMN_00940: general nucleoside transport system permease protein [K23535]
CMN_00941: general nucleoside transport system permease protein [K23536]
CMN_00939: general nucleoside transport system ATP-binding protein [K23537]
CMN_02900: iron-siderophore transport system substrate-binding protein [K25286]
